Protein modification > acetylation > NatC-type N-terminal acetylase complex > NAA30 catalytic component
Arabidopsis thaliana, MapMan bin assignment (Mercator4 X4, Ensembl Plants 39)

Identifier: 18.6.3.1
Parent bin: Protein modification > acetylation > NatC-type N-terminal acetylase complex

Genes assigned to this bin (1):
- ATMAK3 (Acyl-CoA N-acyltransferases (NAT) superfamily protein)
